MapMan bin: Nutrient uptake > nitrogen assimilation > ammonium assimilation > glutamate synthase activities > NADH-dependent glutamate synthase (NADH-GOGAT)
Species: Olea europaea
Database: MapMan bin assignment (PLAZA 5.0)
Identifier: 25.1.4.2.2
Parent bin: Nutrient uptake > nitrogen assimilation > ammonium assimilation > glutamate synthase activities

Genes assigned to this bin (2):
- Oeu041044.1
- Oeu041320.1
